Cadherin signaling - Oncorhynchus gorbuscha (pink salmon) (part 2 of 2)
KEGG pathway ogo04519
Organism: Oncorhynchus gorbuscha (pink salmon) (Eukaryotes > Animals > Fishes > other Teleostei)
Derived from the reference map by orthology, which does not show that the pathway is active here.

[Genes]
- 123998802: histone acetyltransferase p300-like isoform X1 [K04498; EC 2.3.1.48]
- 123999415: LOW QUALITY PROTEIN: CREB-binding protein-like [K04498; EC 2.3.1.48]
- 124015936: histone acetyltransferase p300-like isoform X1 [K04498; EC 2.3.1.48]
- crebbpa (124016518): LOW QUALITY PROTEIN: histone lysine acetyltransferase CREBBP [K04498; EC 2.3.1.48]
- 124038761: LOW QUALITY PROTEIN: histone acetyltransferase p300-like [K04498; EC 2.3.1.48]
- 124040150: histone acetyltransferase p300-like isoform X1 [K04498; EC 2.3.1.48]
- psen1 (124002224): presenilin-1 [K04505; EC 3.4.23.-]
- 124002267: uncharacterized protein LOC124002267 [K04505; EC 3.4.23.-]
- 124008604: LOW QUALITY PROTEIN: vang-like protein 2 [K04510]
- 124013747: vang-like protein 2 [K04510]
- 124004266: prickle-like protein 1 [K04511]
- 123990850: disheveled-associated activator of morphogenesis 1-like isoform X1 [K04512]
- 124001481: disheveled-associated activator of morphogenesis 1-like isoform X1 [K04512]
- daam2 (124035942): LOW QUALITY PROTEIN: disheveled-associated activator of morphogenesis 2 [K04512]
- daam1a (124046609): disheveled-associated activator of morphogenesis 1 isoform X1 [K04512]
- 124009341: LOW QUALITY PROTEIN: rho-associated protein kinase 1-like [K04514; EC 2.7.11.39]
- 124041728: rho-associated protein kinase 1-like isoform X1 [K04514; EC 2.7.11.39]
- psen2 (124004310): presenilin-2 [K04522; EC 3.4.23.-]
- celsr1a (123994725): cadherin EGF LAG seven-pass G-type receptor 1 isoform X1 [K04600]
- 124013743: cadherin EGF LAG seven-pass G-type receptor 1-like isoform X1 [K04600]
- 124037576: cadherin EGF LAG seven-pass G-type receptor 1-like [K04600]
- 124039132: LOW QUALITY PROTEIN: cadherin EGF LAG seven-pass G-type receptor 1-like [K04600]
- celsr2 (124003873): cadherin EGF LAG seven-pass G-type receptor 2 isoform X1 [K04601]
- 124031323: cadherin EGF LAG seven-pass G-type receptor 2-like isoform X1 [K04601]
- celsr3 (124031761): cadherin EGF LAG seven-pass G-type receptor 3 isoform X1 [K04602]
- 124046854: cadherin EGF LAG seven-pass G-type receptor 3-like [K04602]
- 123991576: NF-kappa-B inhibitor alpha-like [K04734]
- 124001492: NF-kappa-B inhibitor alpha-like [K04734]
- 124019341: NF-kappa-B inhibitor alpha-like [K04734]
- nfkbiab (124045314): nuclear factor of kappa light polypeptide gene enhancer in B-cells inhibitor, alpha b [K04734]
- 124008159: transcription factor p65-like [K04735]
- 124014577: LOW QUALITY PROTEIN: putative transcription factor p65 homolog [K04735]
- 124009317: voltage-gated sodium channel type V alpha [K04838]
- scn5lab (124039611): voltage-gated sodium channel type V alpha [K04838]
- scn1ba (123996994): voltage-gated sodium channel type I beta [K04845]
- si:ch211-225p5.8 (123997651): voltage-gated sodium channel type I beta [K04845]
- 124012928: voltage-gated sodium channel type I beta [K04845]
- 124013376: voltage-gated sodium channel type I beta [K04845]
- 124020662: voltage-gated sodium channel type I beta [K04845]
- 124043710: voltage-gated sodium channel type I beta [K04845]
- scn2b (123993042): voltage-gated sodium channel type II beta [K04846]
- 124006245: voltage-gated sodium channel type II beta [K04846]
- scn3b (123993111): voltage-gated sodium channel type III beta [K04847]
- 124004747: voltage-gated sodium channel type III beta [K04847]
- erbb2 (124048486): LOW QUALITY PROTEIN: receptor tyrosine-protein kinase erbB-2 [K05083; EC 2.7.10.1]
- 124000795: insulin-like growth factor 1 receptor [K05087; EC 2.7.10.1]
- igf1ra (124036813): insulin-like growth factor 1a receptor isoform X1 [K05087; EC 2.7.10.1]
- 123993263: platelet-derived growth factor receptor beta-like isoform X1 [K05089; EC 2.7.10.1]
- 124005726: platelet-derived growth factor receptor beta-like isoform X1 [K05089; EC 2.7.10.1]
- 124011140: platelet-derived growth factor receptor beta-like isoform X1 [K05089; EC 2.7.10.1]
- 123993773: LOW QUALITY PROTEIN: vascular endothelial growth factor receptor 3-like [K05097; EC 2.7.10.1]
- 124011396: vascular endothelial growth factor receptor 3-like isoform X1 [K05097; EC 2.7.10.1]
- kdr (124037859): vascular endothelial growth factor receptor 2 isoform X1 [K05098; EC 2.7.10.1]
- 124003963: LOW QUALITY PROTEIN: hepatocyte growth factor receptor-like [K05099; EC 2.7.10.1]
- 124033603: LOW QUALITY PROTEIN: hepatocyte growth factor receptor-like [K05099; EC 2.7.10.1]
- ryk (123996449): tyrosine-protein kinase RYK [K05128; EC 2.7.10.1]
- 123994107: gamma-aminobutyric acid receptor subunit alpha-2-like [K05175]
- 123999954: gamma-aminobutyric acid receptor subunit alpha-1-like [K05175]
- 124007881: gamma-aminobutyric acid receptor subunit alpha-3-like [K05175]
- 124011035: gamma-aminobutyric acid receptor subunit alpha-2-like [K05175]
- 123995827: gamma-aminobutyric acid receptor subunit beta-3-like isoform X1 [K05181]
- 124000155: gamma-aminobutyric acid receptor subunit beta-2 [K05181]
- gabrb2a (124011237): gamma-aminobutyric acid receptor subunit beta-2a isoform X1 [K05181]
- 124022460: gamma-aminobutyric acid receptor subunit delta [K05184]
- gabrd (124045838): gamma-aminobutyric acid receptor subunit delta [K05184]
- 123997395: gamma-aminobutyric acid receptor subunit gamma-3 [K05186]
- 124019374: gamma-aminobutyric acid receptor subunit gamma-2-like isoform X1 [K05186]
- 123990235: gamma-aminobutyric acid receptor subunit rho-3-like [K05190]
- 123994919: gamma-aminobutyric acid receptor subunit rho-1-like [K05190]
- 124001940: gamma-aminobutyric acid receptor subunit rho-1-like isoform X1 [K05190]
- 124006920: gamma-aminobutyric acid receptor subunit rho-3-like [K05190]
- 124046280: gamma-aminobutyric acid receptor subunit rho-1-like [K05190]
- 124007242: gamma-aminobutyric acid receptor subunit beta-4-like isoform X1 [K05192]
- 124033841: LOW QUALITY PROTEIN: B-cadherin-like [K05689]
- 124033842: B-cadherin-like [K05689]
- 124035818: B-cadherin-like [K05689]
- 123993433: catenin (cadherin-associated protein), delta 1 [K05690]
- ctnnd1 (124021077): catenin (cadherin-associated protein), delta 1 [K05690]
- 123993760: LOW QUALITY PROTEIN: catenin alpha-1-like [K05691]
- 124001287: catenin alpha-2 [K05691]
- 124010999: catenin alpha-1 isoform X1 [K05691]
- 124012776: catenin alpha-2 isoform X1 [K05691]
- 124018122: actin, cytoplasmic 1 [K05692]
- 124018126: actin, cytoplasmic 1 [K05692]
- 124020513: actin, non-muscle 6.2-like [K05692]
- 124020515: actin, non-muscle 6.2-like [K05692]
- 124020522: actin, non-muscle 6.2 [K05692]
- 124020523: actin, non-muscle 6.2 [K05692]
- 124020524: actin, non-muscle 6.2 [K05692]
- 124020527: actin, non-muscle 6.2 [K05692]
- 124020528: actin, non-muscle 6.2-like [K05692]
- 124020529: actin, non-muscle 6.2-like [K05692]
- 124020530: actin, non-muscle 6.2 [K05692]
- 124020570: actin, cytoplasmic 1-like [K05692]
- 124023636: actin, cytoplasmic 1-like [K05692]
- 124024168: actin, cytoplasmic 1-like [K05692]
- 124030037: actin, cytoplasmic 1-like [K05692]
- 123992912: alpha-actinin-4-like isoform X1 [K05699]
- 124001322: alpha-actinin-1 isoform X1 [K05699]
- 124005271: alpha-actinin-4 isoform X1 [K05699]
- 124046995: alpha-actinin-3-like [K05699]
- 124048039: alpha-actinin-1-like [K05699]
- 124038487: vinculin isoform X1 [K05700]
- 124040419: vinculin-like isoform X1 [K05700]
- 124031591: LOW QUALITY PROTEIN: tight junction protein ZO-1-like [K05701]
- 124033821: LOW QUALITY PROTEIN: tight junction protein ZO-1-like [K05701]
- 124035800: tight junction protein ZO-1-like isoform X1 [K05701]
- 123990738: afadin-like [K05702]
- 124005058: focal adhesion kinase 1-like isoform X1 [K05725; EC 2.7.10.2]
- 124012359: focal adhesion kinase 1-like isoform X1 [K05725; EC 2.7.10.2]
- ptk2aa (124043282): protein tyrosine kinase 2aa isoform X1 [K05725; EC 2.7.10.2]
- vav3b (124010032): guanine nucleotide exchange factor VAV3b isoform X1 [K05730]
- 124005921: rho GTPase-activating protein 35-like [K05732]
- 124009357: rho GTPase-activating protein 35-like [K05732]
- 123995137: enabled [K05746]
- 123996510: cytoplasmic FMR1-interacting protein 1 homolog isoform X1 [K05749]
- 124044312: abl interactor 2-like isoform X1 [K05751]
- 124002905: probable protein BRICK1-A [K05752]
- wasf1 (123995251): LOW QUALITY PROTEIN: wiskott-Aldrich syndrome protein family member 1 [K05753]
- arpc5la (123989417): actin related protein 2\/3 complex, subunit 5-like, a [K05754]
- arpc5b (123996605): actin-related protein 2\/3 complex subunit 5b [K05754]
- 124010005: actin-related protein 2\/3 complex subunit 5-like [K05754]
- 124016660: actin-related protein 2\/3 complex subunit 5-like protein [K05754]
- 124040977: actin-related protein 2\/3 complex subunit 5-like [K05754]
- 124003036: actin-related protein 2\/3 complex subunit 4 [K05755]
- 124003321: actin-related protein 2\/3 complex subunit 4-like [K05755]
- 124020486: actin-related protein 2\/3 complex subunit 4-like [K05755]
- arpc4 (124031263): actin-related protein 2\/3 complex subunit 4 [K05755]
- 124006976: actin-related protein 2\/3 complex subunit 3-B-like [K05756]
- 124049025: actin-related protein 2\/3 complex subunit 3-B [K05756]
- arpc1b (124021115): actin-related protein 2\/3 complex subunit 1B [K05757]
- zgc:86896 (124023897): actin-related protein 2\/3 complex subunit 1A-A [K05757]
- 124029837: LOW QUALITY PROTEIN: actin-related protein 2\/3 complex subunit 1A-B-like [K05757]
- 124008343: actin-related protein 2\/3 complex subunit 2-B [K05758]
- 124011024: actin-related protein 2\/3 complex subunit 2-B [K05758]
- 123990476: protein-tyrosine kinase 2-beta-like [K05871; EC 2.7.10.2]
- ptk2ba (124001761): protein-tyrosine kinase 2-beta isoform X1 [K05871; EC 2.7.10.2]
- 124019145: protein-tyrosine kinase 2-beta-like [K05871; EC 2.7.10.2]
- 123990898: protein PALS1-like [K06091]
- 123995381: protein PALS1-like [K06091]
- 124001549: protein PALS1-like [K06091]
- pals1a (124046966): protein PALS1 [K06091]
- 124013674: multiple PDZ domain protein-like isoform X1 [K06095]
- ncstn (124041609): nicastrin [K06171]
- zgc:114200 (123989505): gamma-secretase subunit APH-1 [K06172]
- aph1b (124026367): gamma-secretase subunit APH-1 [K06172]
- 123990935: serine/threonine-protein phosphatase PP1-beta catalytic subunit-like [K06269; EC 3.1.3.16]
- 123995345: serine/threonine-protein phosphatase PP1-beta catalytic subunit-like [K06269; EC 3.1.3.16]
- 123999459: serine/threonine-protein phosphatase alpha-2 isoform-like [K06269; EC 3.1.3.16]
- 124008535: serine/threonine-protein phosphatase PP1-beta catalytic subunit isoform X1 [K06269; EC 3.1.3.16]
- 124013950: serine/threonine-protein phosphatase PP1-beta catalytic subunit-like isoform X1 [K06269; EC 3.1.3.16]
- 124015411: serine/threonine-protein phosphatase alpha-2 isoform-like [K06269; EC 3.1.3.16]
- 124034415: serine/threonine-protein phosphatase PP1-gamma catalytic subunit A-like [K06269; EC 3.1.3.16]
- 124036188: serine/threonine-protein phosphatase PP1-gamma catalytic subunit A [K06269; EC 3.1.3.16]
- ppp1cab (124048508): protein phosphatase 1, catalytic subunit, alpha isozyme b [K06269; EC 3.1.3.16]
- 123992664: vasodilator-stimulated phosphoprotein-like [K06274]
- 124000465: vasodilator-stimulated phosphoprotein-like isoform X1 [K06274]
- 124005514: vasodilator-stimulated phosphoprotein-like isoform X1 [K06274]
- 124013452: vasodilator-stimulated phosphoprotein-like isoform X1 [K06274]
- 123992982: 14-3-3 protein epsilon-like isoform X1 [K06630]
- 123998749: 14-3-3 protein epsilon isoform X1 [K06630]
- 124005576: 14-3-3 protein epsilon-like isoform X1 [K06630]
- 124012747: 14-3-3 protein epsilon-like [K06630]
- 124034290: MOB kinase activator 1A [K06685]
- mob1a (124036344): MOB kinase activator 1A [K06685]
- si:ch1073-396h14.1 (123998865): disintegrin and metalloproteinase domain-containing protein 10 [K06704; EC 3.4.24.81]
- 124031711: disintegrin and metalloproteinase domain-containing protein 10-like isoform X1 [K06704; EC 3.4.24.81]
- 124033743: disintegrin and metalloproteinase domain-containing protein 10-like [K06704; EC 3.4.24.81]
- 124035726: disintegrin and metalloproteinase domain-containing protein 10-like [K06704; EC 3.4.24.81]
- 124037494: disintegrin and metalloproteinase domain-containing protein 10-like isoform X1 [K06704; EC 3.4.24.81]
- cdh2 (123997377): cadherin-2 [K06736]
- 124009488: cadherin-2-like [K06736]
- 124019051: cadherin-2-like isoform X1 [K06736]
- 124041781: cadherin-2-like [K06736]
- 124009912: cadherin-7-like [K06799]
- 124039174: cadherin-7-like [K06799]
- 123991125: cadherin 18, type 2 [K06805]
- 124000216: cadherin-13-like isoform X1 [K06808]
- cdh13 (124037597): cadherin-13 isoform X1 [K06808]
- 124033151: cadherin 16, KSP-cadherin [K06810]
- 123998301: cadherin-17-like [K06811]
- 124048539: cadherin-23-like isoform X1 [K06813]
- ikbkb (124036437): inhibitor of nuclear factor kappa-B kinase subunit beta isoform X1 [K07209; EC 2.7.11.10]
- ikbkg (124032432): NF-kappa-B essential modulator isoform X1 [K07210]
- 124045443: NF-kappa-B essential modulator-like [K07210]
- 123990724: gap junction alpha-1 protein [K07372]
- 123995063: gap junction alpha-1 protein-like [K07372]
- 123996477: desmoglein-2-like [K07597]
- 123999457: keratin, type I cytoskeletal 13-like [K07604]
- 123999534: keratin, type I cytoskeletal 13-like [K07604]
- 124000189: keratin, type I cytoskeletal 50 kDa-like [K07604]
- 124000190: keratin, type I cytoskeletal 50 kDa-like [K07604]
- 124000333: keratin, type I cytoskeletal 13-like [K07604]
- 124003230: keratin, type I cytoskeletal 13-like [K07604]
- 124003233: keratin, type I cytoskeletal 13-like [K07604]
- 124004093: keratin, type I cytoskeletal 13-like isoform X1 [K07604]
- 124004095: keratin, type I cytoskeletal 13-like [K07604]
- 124004096: keratin, type I cytoskeletal 13-like [K07604]
- krt18b (124004340): keratin, type I cytoskeletal 18b [K07604]
- zgc:92380 (124010441): keratin, type I cytoskeletal 18 isoform X1 [K07604]
- 124015341: LOW QUALITY PROTEIN: keratin, type I cytoskeletal 13-like [K07604]
- krt98 (124015438): keratin 98 [K07604]
- 124015701: keratin, type I cytoskeletal 13-like [K07604]
- 124015754: keratin, type I cytoskeletal 13-like [K07604]
- 124015880: keratin, type I cytoskeletal 13 isoform X1 [K07604]
- 124016121: keratin, type I cytoskeletal 19-like [K07604]
- 124016293: keratin, type I cytoskeletal 13-like [K07604]
- 124016294: keratin, type I cytoskeletal 13-like [K07604]
- 124017154: keratin, type I cytoskeletal 18-like [K07604]
- 124017572: keratin, type I cytoskeletal 47 kDa-like [K07604]
- 124027214: keratin, type I cytoskeletal 18-like [K07604]
- 124032339: LOW QUALITY PROTEIN: keratin, type I cytoskeletal 18-like [K07604]
- 124032340: keratin, type I cytoskeletal 18-like [K07604]
- 124034463: keratin, type I cytoskeletal 18-like [K07604]
- 124046149: keratin, type I cytoskeletal 18-like [K07604]
- si:ch211-243g18.2 (124048590): keratin, type I cytoskeletal 18 [K07604]
- 124002546: keratin, type II cytoskeletal 8-like [K07605]
- 124003380: keratin, type II cytoskeletal 8-like isoform X1 [K07605]
- 124004339: keratin, type II cytoskeletal 8-like [K07605]
- 124010442: intermediate filament protein ON3-like isoform X1 [K07605]
- 124027227: keratin, type II cytoskeletal 8-like isoform X1 [K07605]
- 124028314: keratin, type II cytoskeletal 8-like [K07605]
- 124032337: keratin, type II cytoskeletal cochleal-like [K07605]
- 124032338: keratin, type II cytoskeletal 8-like [K07605]
- 124045632: keratin, type II cytoskeletal 8-like [K07605]
- 124046146: keratin, type II cytoskeletal 1-like [K07605]
- 124046148: keratin, type II cytoskeletal 8-like [K07605]
- vim (123991169): vimentin [K07606]
- vimr2 (124010680): alpha-internexin [K07606]
- 124042215: vimentin A2-like [K07606]
- ngs (123990358): notochord granular surface [K07610]
- 124010862: desmin-like [K07610]
- 124032616: desmin-like [K07610]
- 124044297: desmin-like isoform X1 [K07610]
- kras (124002488): GTPase KRas isoform X1 [K07827]
- 124020877: GTPase HRas-like [K07827]
- 124035184: GTPase KRas isoform X1 [K07827]
- rras (124000070): ras-related protein R-Ras [K07830]
- rras2 (124033630): ras-related protein R-Ras2 [K07830]
- 124035611: ras-related protein R-Ras2 [K07830]
- 124037933: ras-related protein R-Ras-like [K07830]
- 124007671: ras-related protein M-Ras [K07831]
- 124011373: ras-related protein M-Ras-like [K07831]
- 124042914: ras-related protein M-Ras-like [K07831]
- 124045331: ras-related protein M-Ras-like [K07831]
- 124048448: ras-related protein M-Ras-like [K07831]
- 124015428: ras-related C3 botulinum toxin substrate 2 [K07860]
- 123990690: serine/threonine-protein kinase LATS1-like isoform X1 [K08791; EC 2.7.11.1]
- 123995024: serine/threonine-protein kinase LATS1-like isoform X1 [K08791; EC 2.7.11.1]
- 124044097: serine/threonine-protein kinase LATS2-like isoform X1 [K08791; EC 2.7.11.1]
- 124046167: serine/threonine-protein kinase LATS2-like [K08791; EC 2.7.11.1]
- 123993210: casein kinase I isoform X1 [K08957; EC 2.7.11.1]
- 124011363: casein kinase I-like isoform X1 [K08957; EC 2.7.11.1]
- 124003335: transcriptional enhancer factor TEF-1-like isoform X1 [K09448]
- 124035759: transcriptional enhancer factor TEF-1 isoform X1 [K09448]
- 124037351: transcriptional enhancer factor TEF-3-like [K09448]
- 124043992: transcriptional enhancer factor TEF-3-like [K09448]
- 123992976: unconventional myosin-Ic-like isoform X1 [K10356]
- myo1f (123997739): LOW QUALITY PROTEIN: unconventional myosin-If [K10356]
- 123999175: unconventional myosin-Ic-like isoform X1 [K10356]
- 124006406: unconventional myosin-Ic-like isoform X1 [K10356]
- 124009360: unconventional myosin-Ic-like isoform X1 [K10356]
- 124012278: unconventional myosin-Ig-like [K10356]
- 124028259: unconventional myosin-Ie-like [K10356]
- 124033748: unconventional myosin-Ie-like isoform X1 [K10356]
- 124034565: unconventional myosin-Ih-like [K10356]
- 124035150: unconventional myosin-Ih-like [K10356]
- 124035730: unconventional myosin-Ie-like isoform X1 [K10356]
- 124037723: unconventional myosin-If-like [K10356]
- 124039879: unconventional myosin-Id [K10356]
- 124043316: unconventional myosin-Ig-like isoform X1 [K10356]
- 124044007: unconventional myosin-Ib-like isoform X1 [K10356]
- 124047485: unconventional myosin-Ib-like isoform X1 [K10356]
- 124048254: unconventional myosin-Id-like [K10356]
- myo1hb (124048791): unconventional myosin-Ih isoform X1 [K10356]
- 123992826: unconventional myosin-VIIa-like isoform X1 [K10359]
- 124012624: unconventional myosin-VIIa-like isoform X1 [K10359]
- 124001280: LOW QUALITY PROTEIN: formin-like [K10367]
- 124046429: formin-like isoform X1 [K10367]
- 123996711: desmoplakin-like isoform X1 [K10381]
- 124009400: LOW QUALITY PROTEIN: desmoplakin-like [K10381]
- 124038699: desmoplakin-like [K10381]
- 124041776: desmoplakin-like [K10381]
- 124003929: plakophilin-1-like [K10387]
- 124031604: plakophilin-1-like [K10387]
- pkp2 (124014067): plakophilin 2 [K12642]
- ppp1r1b (124000579): protein phosphatase 1 regulatory subunit 1B [K15494]
- 124015440: protein phosphatase 1 regulatory subunit 1B-like isoform X1 [K15494]
- 124047744: protein phosphatase 1 regulatory subunit 1B-like [K15494]
- 123990608: 14-3-3 protein zeta-like [K16197]
- 123994871: 14-3-3 protein zeta-like [K16197]
- 124001369: 14-3-3 protein beta/alpha-1-like [K16197]
- 124003263: 14-3-3 protein beta/alpha-1-like [K16197]
- 124008166: 14-3-3 protein beta/alpha-1 [K16197]
- 124022322: 14-3-3 protein beta/alpha-A-like [K16197]
- 124026228: 14-3-3 protein beta/alpha-A-like [K16197]
- 124031666: 14-3-3 protein beta/alpha-2-like [K16197]
- 124045643: 14-3-3 protein beta/alpha-2 [K16197]
- 124046306: 14-3-3 protein beta/alpha-1-like [K16197]
- ywhag2 (123992755): 14-3-3 protein gamma-2 [K16198]
- 124000591: 14-3-3 protein gamma-1 [K16198]
- 124005799: 14-3-3 protein gamma-2-like [K16198]
- 124007390: 14-3-3 protein eta-like [K16198]
- ywhag1 (124014729): 14-3-3 protein gamma-1 [K16198]
- ywhah (124048867): LOW QUALITY PROTEIN: 14-3-3 protein eta [K16198]
- 123993294: protocadherin alpha-C2-like isoform X1 [K16493]
- 124008233: protocadherin alpha-C2-like [K16493]
- 124011672: protocadherin alpha-C2-like isoform X1 [K16493]
- 124017536: protocadherin alpha-C2-like isoform X1 [K16493]
- 124011542: protocadherin beta-16-like [K16494]
- 124008017: protocadherin gamma subfamily C [K16497]
- 123990581: LOW QUALITY PROTEIN: protocadherin-1-like [K16498]
- 123993584: protocadherin-1-like isoform X1 [K16498]
- 123993689: protocadherin-20-like [K16498]
- 123993753: protocadherin-11 X-linked-like [K16498]
- 124000473: protocadherin-1-like [K16498]
- 124007690: protocadherin-7-like isoform X1 [K16498]
- 124011326: LOW QUALITY PROTEIN: protocadherin-9-like [K16498]
- 124011550: protocadherin-11 X-linked-like [K16498]
- pcdh7a (124013339): protocadherin-7 [K16498]
- 124013910: protocadherin-7-like [K16498]
- 124022365: LOW QUALITY PROTEIN: protocadherin-20-like [K16498]
- 124025635: LOW QUALITY PROTEIN: protocadherin-9-like [K16498]
- 124027203: protocadherin-20-like [K16498]
- 124020918: protocadherin-17-like [K16499]
- 124044474: protocadherin-17-like [K16499]
- 123992578: protocadherin Fat 3-like [K16506]
- 124006375: LOW QUALITY PROTEIN: protocadherin Fat 3-like [K16506]
- 124010640: protocadherin Fat 1-like [K16506]
- 124016877: LOW QUALITY PROTEIN: protocadherin Fat 1-like [K16506]
- 123997935: Wilms tumor protein 1-interacting protein-like [K16682]
- 124004988: Wilms tumor protein 1-interacting protein-like isoform X1 [K16682]
- 124008092: LIM domain-containing protein ajuba-like isoform X1 [K16682]
- 124014080: LIM domain-containing protein ajuba-like isoform X1 [K16682]
- 124033592: Wilms tumor protein 1-interacting protein homolog [K16682]
- 124035574: Wilms tumor protein 1-interacting protein homolog isoform X1 [K16682]
- nf2b (124006713): NF2, moesin-ezrin-radixin like (MERLIN) tumor suppressor b isoform X1 [K16684]
- nf2a (124034052): NF2, moesin-ezrin-radixin like (MERLIN) tumor suppressor a [K16684]
- sav1 (124001328): scaffold protein salvador [K16686]
- 124046781: scaffold protein salvador [K16686]
- yap1 (123992449): transcriptional coactivator YAP1 [K16687]
- 124015724: transcriptional coactivator YAP1 [K16687]
- 124003406: actin-related protein 2-A-like [K17260]
- 124008230: actin-related protein 2-like [K17260]
- 124014545: actin-related protein 2-like [K17260]
- 124015908: actin-related protein 2-A [K17260]
- 124020008: actin-related protein 2-A-like isoform X1 [K17260]
- 123990551: rho-associated protein kinase 2-like isoform X1 [K17388; EC 2.7.11.39]
- rock2a (124001317): rho-associated protein kinase 2 isoform X1 [K17388; EC 2.7.11.39]
- 124046572: rho-associated protein kinase 2-like isoform X1 [K17388; EC 2.7.11.39]
- 124008485: actin-related protein 3 isoform X1 [K18584]
- 124010963: actin-related protein 3-like [K18584]
- 124039143: actin-related protein 3B-like [K18584]
- 124041653: actin-related protein 3-like [K18584]
- 124043769: actin-related protein 3-like [K18584]
- shoc2 (124015114): leucine-rich repeat protein SHOC2 [K19613]
- 123990658: ankyrin repeat domain-containing protein 6-like isoform X1 [K21435]
- 123994922: ankyrin repeat domain-containing protein 6-like isoform X1 [K21435]
- ankrd6a (124001957): ankyrin repeat domain-containing protein 6 isoform X1 [K21435]
- 124037286: Usher syndrome type-1G protein homolog isoform X1 [K21878]
- 124018610: transmembrane channel-like protein 5 [K21988]
- 124019840: transmembrane channel-like protein 3 [K21988]
- 124024171: transmembrane channel-like protein 5 [K21988]
- 124002589: LIM domain and actin-binding protein 1-like isoform X1 [K23026]
- 124031208: LIM domain and actin-binding protein 1-like isoform X1 [K23026]
- 124032241: LIM domain and actin-binding protein 1-like isoform X1 [K23026]
- 124046061: LIM domain and actin-binding protein 1-like isoform X1 [K23026]
- ctnnd2a (123991237): catenin delta-2 [K23491]
- 124009838: catenin delta-2 [K23491]
- ctnnd2b (124041819): catenin delta-2 [K23491]
- 124029768: calcium and integrin-binding family member 2-like [K23837]
- 124031471: calcium and integrin-binding family member 2-like [K23837]
- 124005421: LHFPL tetraspan subfamily member 6 protein-like [K23893]
- lhfpl4b (124032400): LHFPL tetraspan subfamily member 3 protein [K23893]
